Target: Aarsd1
Organism: Mus musculus (translated from human by orthology)
Identifier: Q3THG9
Protein name: Alanyl-tRNA editing protein Aarsd1

Regulation collected from pathway and interaction resources:
1. Foxp3 (Forkhead box protein P3) regulates transcription of Aarsd1 [HTRIdb; PMID 20554955]
2. Binding partners, no direction known: Trim45 [HINT, HuRI; PMID 33961781]